# Cell cycle organisation > mitosis and meiosis > sister chromatid separation > cohesin regulator complex > mitotic-specific Kleisin-type component SCC1

Organism: Setaria italica
Source: MapMan bin assignment (PLAZA 5.0)

Genes assigned to this bin (3):
- Seita.5G414800
- Seita.6G101100
- Seita.7G146400

Identifier: 13.3.4.1.3
Parent bin: Cell cycle organisation > mitosis and meiosis > sister chromatid separation > cohesin regulator complex
